DNA replication in Tessaracoccus flavescens

Class: Genetic information processing. Proteins placed by automatic annotation (unreviewed entries).

Member: ribonucleoside-diphosphate reductase (EC 1.17.4.1). Genes: BW733_11900 (A0A1Q2D2D7), BW733_11905 (A0A1Q2D2X3)
  a 2'-deoxyribonucleoside 5'-diphosphate + [thioredoxin]-disulfide + H2O = a ribonucleoside 5'-diphosphate + [thioredoxin]-dithiol [RHEA:23252]
